AMP biosynthesis via de novo pathway in Corynebacterium pollutisoli

Class: Purine metabolism. Proteins placed by automatic annotation (unreviewed entries).

Sub-pathway: AMP from IMP
Step 1 of 2: adenylosuccinate synthase (EC 6.3.4.4). Genes: purA (SAMN06295981_1156, A0A1X7J222)
  IMP + L-aspartate + GTP = N(6)-(1,2-dicarboxyethyl)-AMP + GDP + phosphate + 2 H(+) [RHEA:15753]
Step 2 of 2: adenylosuccinate lyase (EC 4.3.2.2). Genes: SAMN06295981_2353 (A0A1X7K8M0)
  (2S)-2-[5-amino-1-(5-phospho-beta-D-ribosyl)imidazole-4-carboxamido]succinate = 5-amino-1-(5-phospho-beta-D-ribosyl)imidazole-4-carboxamide + fumarate [RHEA:23920]
  N(6)-(1,2-dicarboxyethyl)-AMP = fumarate + AMP [RHEA:16853]
